Organism: Davidia involucrata
Source: MapMan bin assignment (PLAZA 5.0)

Genes assigned to this bin (2):
- Dinv29813
- Dinv27097

MapMan bin: Photosynthesis > photophosphorylation > cyclic electron flow > PGR5-PGRL1 complex > component PGR5
Identifier: 1.1.6.1.1
Parent bin: Photosynthesis > photophosphorylation > cyclic electron flow > PGR5-PGRL1 complex
